Organism: Triticum spelta subsp. spelta

Inferred computationally, by protein orthology, from the curated rice pathway; names of forms and residue numbers follow that pathway's proteins.

Steps:

Step 1. 2'-hydroxygenistein+dimethylallyl-PP->2,3-dehydrokievitone+diphosphate
2'-hydroxygenistein + DMAPP → 2,3-dehydrokievitone + PPi
Takes place in: cytosol
Enzyme or catalyst: Homologues of polyprenyl synthetase (LOC_OS01G50760.1) [plastid stroma], dimethylallyltranstransferase activity (EC 2.5.1.1)
Where:
  DMAPP = prenyl diphosphate
  Homologues of polyprenyl synthetase (LOC_OS01G50760.1) = any of TraesTSP3A01G279700, TraesTSP3B01G313600, TraesTSP3D01G280100

Members (3): TraesTSP3A01G279700, TraesTSP3B01G313600, TraesTSP3D01G280100

Name of the pathway: Kievitone biosynthesis
Plant Reactome R-TSP-1119569

Part of: Secondary metabolism